L-threonine biosynthesis in Exophiala oligosperma

Class: Amino-acid biosynthesis. Proteins placed by automatic annotation (unreviewed entries).

Sub-pathway: L-threonine from L-aspartate
Step 3 of 5: homoserine dehydrogenase (EC 1.1.1.3). Genes: PV06_10195 (A0A0D2D2M1)
  L-homoserine + NADP(+) = L-aspartate 4-semialdehyde + NADPH + H(+) [RHEA:15761]
Step 4 of 5: homoserine kinase (EC 2.7.1.39). Genes: PV06_00053 (A0A0D2B522)
  L-homoserine + ATP = O-phospho-L-homoserine + ADP + H(+) [RHEA:13985]

Not placed at a step:
Other members. Genes: PV06_10935 (A0A0D2D0J5)
